Organism: Chitinophaga flava. Proteins placed by automatic annotation (unreviewed entries).

Sub-pathway: D-glycero-alpha-D-manno-heptose 7-phosphate and D-glycero-beta-D-manno-heptose 7-phosphate from sedoheptulose 7-phosphate
Step 1 of 1: D-sedoheptulose-7-phosphate isomerase (EC 5.3.1.28). Genes: gmhA (DF182_02630, A0A365XYR9)
  2 D-sedoheptulose 7-phosphate = D-glycero-alpha-D-manno-heptose 7-phosphate + D-glycero-beta-D-manno-heptose 7-phosphate [RHEA:27489]

Pathway: D-glycero-D-manno-heptose 7-phosphate biosynthesis (carbohydrate biosynthesis) in Chitinophaga flava.
